Glutamine biosynthesis in Niveibacterium microcysteis HC41

Genome GCF_017161445.1 (Betaproteobacteria); 6 of 6 orthologous groups present.

- GdhA, Glutamate dehydrogenase (COG0334; EC 1.4.1.2;EC 1.4.1.4): JY500_RS14610 (WP_206253547.1, 424 aa), JY500_RS21160 (WP_206254507.1, 344 aa)
  L-glutamate + NAD(+) + H2O = 2-oxoglutarate + NH4(+) + NADH + H(+); L-glutamate + NADP(+) + H2O = 2-oxoglutarate + NH4(+) + NADPH + H(+)
- GlnA, Glutamine synthetase (COG0174; EC 6.3.1.2): JY500_RS05080 (WP_206255265.1, 445 aa), JY500_RS09805 (WP_206256217.1, 442 aa), JY500_RS13475 (WP_206253121.1, 455 aa), JY500_RS13530 (WP_172198645.1, 456 aa), JY500_RS17770 (WP_172203199.1, 469 aa)
  L-glutamate + NH4(+) + ATP = L-glutamine + ADP + phosphate + H(+)
- GltB1, Glutamate synthase domain 1 (COG0067; EC 1.4.1.13): JY500_RS20275 (WP_172202462.1, 1560 aa)
  2 L-glutamate + NADP(+) = L-glutamine + 2-oxoglutarate + NADPH + H(+)
- GltB2, Glutamate synthase domain 2 (COG0069; EC 1.4.1.13): JY500_RS20275 (WP_172202462.1, 1560 aa)
  2 L-glutamate + NADP(+) = L-glutamine + 2-oxoglutarate + NADPH + H(+)
- GltB3, Glutamate synthase domain 3 (COG0070; EC 1.4.1.13): JY500_RS20275 (WP_172202462.1, 1560 aa)
  2 L-glutamate + NADP(+) = L-glutamine + 2-oxoglutarate + NADPH + H(+)
- GltD, NADPH-dependent glutamate synthase small chain (COG0493; EC 1.4.1.13): JY500_RS05350 (WP_206255343.1, 676 aa), JY500_RS07185 (WP_206255747.1, 505 aa), JY500_RS10525 (WP_206256314.1, 545 aa), JY500_RS20270 (WP_206254385.1, 494 aa)
  2 L-glutamate + NADP(+) = L-glutamine + 2-oxoglutarate + NADPH + H(+)
